A KEGG organism pathway
Organism: Paenibacillus barcinonensis (Prokaryotes > Bacteria > Bacilli > Paenibacillus)
Derived from the reference map by orthology, which does not show that the pathway is active here.

[Reactions]
- L-Tyrosine <=> 3-(4-Hydroxyphenyl)pyruvate. L-Tyrosine + 2-Oxoglutarate <=> 3-(4-Hydroxyphenyl)pyruvate + L-Glutamate (R00734, EC 2.6.1.9). Catalysed by histidinol-phosphate aminotransferase: HUB98_04925.
- Prephenate => 3-(4-Hydroxyphenyl)pyruvate. Prephenate + NAD+ <=> 3-(4-Hydroxyphenyl)pyruvate + CO2 + NADH + H+ (R01728, EC 1.3.1.12). Catalysed by prephenate dehydrogenase: HUB98_04920.

Name of this pathway: Novobiocin biosynthesis - Paenibacillus barcinonensis
KEGG pathway pbac00401
Class: Metabolism > Biosynthesis of other secondary metabolites
